Organism: secondary endosymbiont of Ctenarytaina eucalypti, genome GCF_000287335.1 (Gammaproteobacteria); 21 of 21 orthologous groups of one pathway present.

- RpsA, Ribosomal protein S1 (COG0539): A359_RS00555 (WP_014887836.1, 558 aa)
- RpsB, Ribosomal protein S2 (COG0052): A359_RS02925 (WP_014888370.1, 241 aa)
- RpsC, Ribosomal protein S3 (COG0092): A359_RS01350 (WP_014888022.1, 232 aa)
- RpsD, Ribosomal protein S4 or related protein (COG0522): A359_RS01265 (WP_014888004.1, 206 aa)
- RpsE, Ribosomal protein S5 (COG0098): A359_RS01295 (WP_014888011.1, 166 aa)
- RpsF, Ribosomal protein S6 (COG0360): A359_RS00410 (WP_014887802.1, 131 aa)
- RpsG, Ribosomal protein S7 (COG0049): A359_RS01660 (WP_014888100.1, 156 aa)
- RpsH, Ribosomal protein S8 (COG0096): A359_RS01310 (WP_014888014.1, 130 aa)
- RpsI, Ribosomal protein S9 (COG0103): A359_RS03475 (WP_014888476.1, 130 aa)
- RpsJ, Ribosomal protein S10 (COG0051): A359_RS01385 (WP_014888029.1, 103 aa)
- RpsK, Ribosomal protein S11 (COG0100): A359_RS01270 (WP_014888005.1, 129 aa)
- RpsL, Ribosomal protein S12 (COG0048): A359_RS01665 (WP_014888101.1, 124 aa)
- RpsM, Ribosomal protein S13 (COG0099): A359_RS01275 (WP_044104475.1, 118 aa)
- RpsN, Ribosomal protein S14 (COG0199): A359_RS01315 (WP_014888015.1, 101 aa)
- RpsO, Ribosomal protein S15P/S13E (COG0184): A359_RS02160 (WP_014888207.1, 89 aa)
- RpsP, Ribosomal protein S16 (COG0228): A359_RS03750 (WP_014888545.1, 89 aa)
- RpsQ, Ribosomal protein S17 (COG0186): A359_RS01335 (WP_014888019.1, 84 aa)
- RpsR, Ribosomal protein S18 (COG0238): A359_RS00420 (WP_014887804.1, 75 aa)
- RpsS, Ribosomal protein S19 (COG0185): A359_RS01360 (WP_014888024.1, 92 aa)
- RpsT, Ribosomal protein S20 (COG0268): A359_RS02220 (WP_014888226.1, 87 aa)
- RpsU, Ribosomal protein S21 (COG0828): A359_RS02685 (WP_014888325.1, 71 aa)

Pathway or system: Ribosome 30S subunit.
